Organism: Bradymonas sediminis FA350, genome GCF_003258315.1 (Other_Proteobacteria); 4 of 7 orthologous groups of one pathway present.

- SsuD, Pyrimidine monooxygenase RutA (COG2141; EC 1.14.99.46): DN745_RS01810 (WP_111331610.1, 334 aa), DN745_RS14020 (WP_111335804.1, 427 aa)
  (1) uracil + FMNH2 + NADH + O2 = (Z)-3-ureidoacrylate + FMN + NAD(+) + H2O + H(+). (2) thymine + FMNH2 + NADH + O2 = (Z)-2-methylureidoacrylate + FMN + NAD(+) + H2O + H(+)
- PncA, Ureidoacrylate amidohydrolase (COG1335; EC 3.5.1.110): DN745_RS17840 (WP_111337044.1, 205 aa)
  (1) (Z)-3-ureidoacrylate + H2O + H(+) = (Z)-3-aminoacrylate + NH4(+) + CO2. (2) (Z)-2-methylureidoacrylate + H2O + H(+) = (Z)-2-methylaminoacrylate + NH4(+) + CO2
- RidA, Enamine deaminase RidA (COG0251; EC 3.5.99.10): DN745_RS14695 (WP_111335996.1, 165 aa)
  (1) 2-iminobutanoate + H2O = 2-oxobutanoate + NH4(+). (2) 2-iminopropanoate + H2O = pyruvate + NH4(+)
- NfnB, Malonic semialdehyde reductase (COG0778; EC 1.1.1.298): DN745_RS08675 (WP_162687555.1, 190 aa)
  3-hydroxypropanoate + NADP(+) = 3-oxopropanoate + NADPH + H(+)
Not found in this genome: YdfG (COG4221), RutF (COG1853), UraA (COG2233)

Pathway or system: Pyrimidine degradation.
